Glutathione metabolism in Balaeniceps rex

Class: Sulfur metabolism. Proteins placed by automatic annotation (unreviewed entries).

Member: glutathione gamma-glutamate hydrolase (EC 3.4.19.13); gamma-glutamyltransferase (EC 2.3.2.2). Genes: Ggt1 (BALREX_R08336, A0A7L2UD42)
  an S-substituted glutathione + H2O = an S-substituted L-cysteinylglycine + L-glutamate [RHEA:59468]
  an N-terminal (5-L-glutamyl)-[peptide] + an alpha-amino acid = 5-L-glutamyl amino acid + an N-terminal L-alpha-aminoacyl-[peptide] [RHEA:23904]
  glutathione + H2O = L-cysteinylglycine + L-glutamate [RHEA:28807]
